Glycerol degradation via glycerol kinase pathway in Candidozyma pseudohaemuli

Class: Polyol metabolism. Proteins placed by automatic annotation (unreviewed entries).

Other members. Genes: C7M61_002824 (A0A2P7YQM7)
